L-lysine degradation via saccharopine pathway in Musa balbisiana

Class: Amino-acid degradation. Proteins placed by automatic annotation (unreviewed entries).

Sub-pathway: glutaryl-CoA from L-lysine
Step 6 of 6: dihydrolipoyllysine-residue succinyltransferase (EC 2.3.1.61). Genes: C4D60_Mb09t01090 (A0A4S8ID96), C4D60_Mb06t21120 (A0A4S8IQV9), C4D60_Mb03t19450 (A0A4S8JB60)
  N(6)-[(R)-dihydrolipoyl]-L-lysyl-[protein] + succinyl-CoA = N(6)-[(R)-S(8)-succinyldihydrolipoyl]-L-lysyl-[protein] + CoA [RHEA:15213]

Not placed at a step:
Other members. Genes: C4D60_Mb10t07510 (A0A4S8IVD2)
